Pathway: O-Antigen nucleotide sugar biosynthesis - Amycolatopsis rhizosphaerihabitans
KEGG pathway arhi00541
Organism: Amycolatopsis rhizosphaerihabitans (Prokaryotes > Bacteria > Actinomycetota > Amycolatopsis)
Genes are placed on KEGG's reference pathway by orthology. The organism may not use every step.
Only part of this genome's gene assignments is listed here.
Class: Metabolism > Glycan biosynthesis and metabolism

## Reactions
* dTDP-glucose => dTDP-4-oxo-6-deoxy-D-glucose. dTDP-glucose <=> dTDP-4-oxo-6-deoxy-D-glucose + H2O (R06513, EC 4.2.1.46). Catalysed by dTDP-glucose 4,6-dehydratase: rfbB (AB5I40_21600).
* N-Acetyl-alpha-D-glucosamine 1-phosphate => UDP-N-acetyl-alpha-D-glucosamine. UTP + N-Acetyl-alpha-D-glucosamine 1-phosphate <=> Diphosphate + UDP-N-acetyl-alpha-D-glucosamine (R00416, EC 2.7.7.23). Catalysed by bifunctional UDP-N-acetylglucosamine pyrophosphorylase / glucosamine-1-phosphate N-acetyltransferase: glmU (AB5I40_32655).
